Chloroalkane and chloroalkene degradation - Proteus mirabilis BB2000
KEGG pathway pmib00625
Organism: Proteus mirabilis BB2000 (Prokaryotes > Bacteria > Enterobacteria > Proteus)
Genes are placed on KEGG's reference pathway by orthology. The organism may not use every step.
Class: Metabolism > Xenobiotics biodegradation and metabolism

Reactions
- Chloroacetaldehyde => Chloroacetic acid. Chloroacetaldehyde + NAD+ + H2O <=> Chloroacetic acid + NADH + H+ (R05286, EC 1.2.1.3). Catalysed by aldehyde dehydrogenase (NAD+): aldB (BB2000_2185).
- trans-3-Chloro-2-propene-1-ol => trans-3-Chloroallyl aldehyde. trans-3-Chloro-2-propene-1-ol + NAD+ <=> trans-3-Chloroallyl aldehyde + NADH + H+ (R05233, EC 1.1.1.1). Catalysed by S-(hydroxymethyl)glutathione dehydrogenase / alcohol dehydrogenase: adhC (BB2000_0596); acetaldehyde dehydrogenase / alcohol dehydrogenase: adhE (BB2000_1517); alcohol dehydrogenase: BB2000_0728.
- trans-3-Chloroallyl aldehyde => trans-3-Chloroacrylic acid. trans-3-Chloroallyl aldehyde + H2O <=> trans-3-Chloroacrylic acid + 2 H+ (R05237, EC 1.2.1.3). Catalysed by aldehyde dehydrogenase (NAD+): aldB.
- cis-3-Chloro-2-propene-1-ol => cis-3-Chloroallyl aldehyde. cis-3-Chloro-2-propene-1-ol + NAD+ <=> cis-3-Chloroallyl aldehyde + NADH + H+ (R05234, EC 1.1.1.1). Catalysed by S-(hydroxymethyl)glutathione dehydrogenase / alcohol dehydrogenase: adhC; acetaldehyde dehydrogenase / alcohol dehydrogenase: adhE; alcohol dehydrogenase: BB2000_0728.
- cis-3-Chloroallyl aldehyde => cis-3-Chloroacrylic acid. cis-3-Chloroallyl aldehyde + H2O <=> cis-3-Chloroacrylic acid + 2 H+ (R05238, EC 1.2.1.3). Catalysed by aldehyde dehydrogenase (NAD+): aldB.
